Ms4a3
Organism: Mus musculus (translated from human by orthology)
Identifier: Q920C4
Protein name: Membrane-spanning 4-domains subfamily A member 3

Regulation collected from pathway and interaction resources:
Cdk2 (Cyclin-dependent kinase 2) acts on Ms4a3 [PhosphoPoint, SPIKE; PMID 16189514]
Binding partners, no direction known: Cdkn3 [HPRD, Lit-BM-17; PMID 11781350]; Slc22a14 [HuRI, IntAct; PMID 32296183]; Tex264 [HuRI, IntAct; PMID 32296183]